Pathway: Peptidoglycan biosynthesis - Paenibacillus ihbetae
KEGG pathway pib00550
Organism: Paenibacillus ihbetae (Prokaryotes > Bacteria > Bacilli > Paenibacillus)
The steps and any description are KEGG's general ones. This genome's genes are matched to them by orthology.
Only part of this genome's gene assignments is listed here.
Class: Metabolism > Glycan biosynthesis and metabolism

## Reactions
  UDP-N-acetyl-alpha-D-glucosamine => UDP-N-acetyl-3-(1-carboxyvinyl)-D-glucosamine. Phosphoenolpyruvate + UDP-N-acetyl-alpha-D-glucosamine <=> UDP-N-acetyl-3-(1-carboxyvinyl)-D-glucosamine + Orthophosphate (R00660, EC 2.5.1.7). Catalysed by UDP-N-acetylglucosamine 1-carboxyvinyltransferase: BBD41_05805, BBD41_13580, BBD41_16420.
  UDP-N-acetyl-3-(1-carboxyvinyl)-D-glucosamine => UDP-N-acetylmuramate. UDP-N-acetylmuramate + NAD+ <=> UDP-N-acetyl-3-(1-carboxyvinyl)-D-glucosamine + NADH + H+ (R03191, EC 1.3.1.98). Catalysed by UDP-N-acetylmuramate dehydrogenase: BBD41_05810, BBD41_25640.
  UDP-N-acetylmuramate => UDP-N-acetylmuramoyl-L-alanine. ATP + UDP-N-acetylmuramate + L-Alanine <=> ADP + Orthophosphate + UDP-N-acetylmuramoyl-L-alanine (R03193, EC 6.3.2.8). Catalysed by UDP-N-acetylmuramate--alanine ligase: BBD41_07270.
  UDP-N-acetylmuramoyl-L-alanine => UDP-N-acetylmuramoyl-L-alanyl-D-glutamate. ATP + UDP-N-acetylmuramoyl-L-alanine + D-Glutamate <=> ADP + Orthophosphate + UDP-N-acetylmuramoyl-L-alanyl-D-glutamate (R02783, EC 6.3.2.9). Catalysed by UDP-N-acetylmuramoylalanine--D-glutamate ligase: BBD41_05825.
  UDP-N-acetylmuramoyl-L-alanyl-gamma-D-glutamyl-L-lysine + D-Alanyl-D-alanine => UDPMurNAc(oyl-L-Ala-D-gamma-Glu-L-Lys-D-Ala-D-Ala). ATP + UDP-N-acetylmuramoyl-L-alanyl-gamma-D-glutamyl-L-lysine + D-Alanyl-D-alanine <=> ADP + Orthophosphate + UDPMurNAc(oyl-L-Ala-D-gamma-Glu-L-Lys-D-Ala-D-Ala) (R04573, EC 6.3.2.10). Catalysed by UDP-N-acetylmuramoyl-tripeptide--D-alanyl-D-alanine ligase: BBD41_05835.
  UDPMurNAc(oyl-L-Ala-D-gamma-Glu-L-Lys-D-Ala-D-Ala) + di-trans,poly-cis-Undecaprenyl phosphate => MurAc(oyl-L-Ala-D-gamma-Glu-L-Lys-D-Ala-D-Ala)-diphospho-undecaprenol. UDPMurNAc(oyl-L-Ala-D-gamma-Glu-L-Lys-D-Ala-D-Ala) + di-trans,poly-cis-Undecaprenyl phosphate <=> UMP + MurAc(oyl-L-Ala-D-gamma-Glu-L-Lys-D-Ala-D-Ala)-diphospho-undecaprenol (R05629, EC 2.7.8.13). Catalysed by phospho-N-acetylmuramoyl-pentapeptide-transferase: BBD41_02340, BBD41_05830.
  MurAc(oyl-L-Ala-D-gamma-Glu-L-Lys-D-Ala-D-Ala)-diphospho-undecaprenol => Undecaprenyl-diphospho-N-acetylmuramoyl-(N-acetylglucosamine)-L-alanyl-gamma-D-glutamyl-L-lysyl-D-alanyl-D-alanine. MurAc(oyl-L-Ala-D-gamma-Glu-L-Lys-D-Ala-D-Ala)-diphospho-undecaprenol + UDP-N-acetyl-alpha-D-glucosamine <=> Undecaprenyl-diphospho-N-acetylmuramoyl-(N-acetylglucosamine)-L-alanyl-gamma-D-glutamyl-L-lysyl-D-alanyl-D-alanine + UDP (R05662, EC 2.4.1.227). Catalysed by UDP-N-acetylglucosamine--N-acetylmuramyl-(pentapeptide) pyrophosphoryl-undecaprenol N-acetylglucosamine transferase: BBD41_05815.
  UDP-N-acetylmuramoyl-L-alanyl-D-glutamate => UDP-N-acetylmuramoyl-L-alanyl-gamma-D-glutamyl-meso-2,6-diaminopimelate. ATP + UDP-N-acetylmuramoyl-L-alanyl-D-glutamate + meso-2,6-Diaminoheptanedioate <=> ADP + Orthophosphate + UDP-N-acetylmuramoyl-L-alanyl-gamma-D-glutamyl-meso-2,6-diaminopimelate (R02788, EC 6.3.2.13). Catalysed by UDP-N-acetylmuramoyl-L-alanyl-D-glutamate--2,6-diaminopimelate ligase: BBD41_01250, BBD41_05840, BBD41_25850.
  UDP-N-acetylmuramoyl-L-alanyl-gamma-D-glutamyl-meso-2,6-diaminopimelate + D-Alanyl-D-alanine => UDP-N-acetylmuramoyl-L-alanyl-D-glutamyl-6-carboxy-L-lysyl-D-alanyl-D-alanine. ATP + UDP-N-acetylmuramoyl-L-alanyl-gamma-D-glutamyl-meso-2,6-diaminopimelate + D-Alanyl-D-alanine <=> ADP + Orthophosphate + UDP-N-acetylmuramoyl-L-alanyl-D-glutamyl-6-carboxy-L-lysyl-D-alanyl-D-alanine (R04617, EC 6.3.2.10). Catalysed by UDP-N-acetylmuramoyl-tripeptide--D-alanyl-D-alanine ligase: BBD41_05835.
  UDP-N-acetylmuramoyl-L-alanyl-D-glutamyl-6-carboxy-L-lysyl-D-alanyl-D-alanine + di-trans,poly-cis-Undecaprenyl phosphate => Undecaprenyl-diphospho-N-acetylmuramoyl-L-alanyl-D-glutamyl-meso-2,6-diaminopimeloyl-D-alanyl-D-alanine. UDP-N-acetylmuramoyl-L-alanyl-D-glutamyl-6-carboxy-L-lysyl-D-alanyl-D-alanine + di-trans,poly-cis-Undecaprenyl phosphate <=> UMP + Undecaprenyl-diphospho-N-acetylmuramoyl-L-alanyl-D-glutamyl-meso-2,6-diaminopimeloyl-D-alanyl-D-alanine (R05630, EC 2.7.8.13). Catalysed by phospho-N-acetylmuramoyl-pentapeptide-transferase: BBD41_02340, BBD41_05830.
  Undecaprenyl-diphospho-N-acetylmuramoyl-L-alanyl-D-glutamyl-meso-2,6-diaminopimeloyl-D-alanyl-D-alanine => Undecaprenyl-diphospho-N-acetylmuramoyl-(N-acetylglucosamine)-L-alanyl-D-glutamyl-meso-2,6-diaminopimeloyl-D-alanyl-D-alanine. Undecaprenyl-diphospho-N-acetylmuramoyl-L-alanyl-D-glutamyl-meso-2,6-diaminopimeloyl-D-alanyl-D-alanine + UDP-N-acetyl-alpha-D-glucosamine <=> Undecaprenyl-diphospho-N-acetylmuramoyl-(N-acetylglucosamine)-L-alanyl-D-glutamyl-meso-2,6-diaminopimeloyl-D-alanyl-D-alanine + UDP (R05032, EC 2.4.1.227). Catalysed by UDP-N-acetylglucosamine--N-acetylmuramyl-(pentapeptide) pyrophosphoryl-undecaprenol N-acetylglucosamine transferase: BBD41_05815.
  UDP-N-acetyl-3-(1-carboxyvinyl)-D-glucosamine => UDP-N-acetylmuramate. UDP-N-acetylmuramate + NADP+ <=> UDP-N-acetyl-3-(1-carboxyvinyl)-D-glucosamine + NADPH + H+ (R03192, EC 1.3.1.98). Catalysed by UDP-N-acetylmuramate dehydrogenase: BBD41_05810, BBD41_25640.
  D-Alanine <=> D-Alanyl-D-alanine. ATP + 2 D-Alanine <=> ADP + Orthophosphate + D-Alanyl-D-alanine (R01150, EC 6.3.2.4). Catalysed by D-alanine-D-alanine ligase: BBD41_10525, BBD41_22065.
  di-trans,poly-cis-Undecaprenol => di-trans,poly-cis-Undecaprenyl phosphate. ATP + di-trans,poly-cis-Undecaprenol <=> ADP + di-trans,poly-cis-Undecaprenyl phosphate (R05626, EC 2.7.1.66). Catalysed by undecaprenol kinase: BBD41_06075.
  trans,trans-Farnesyl diphosphate => di-trans,poly-cis-Undecaprenyl diphosphate. trans,trans-Farnesyl diphosphate + 8 Isopentenyl diphosphate <=> di-trans,poly-cis-Undecaprenyl diphosphate + 8 Diphosphate (R06447, EC 2.5.1.31). Catalysed by undecaprenyl diphosphate synthase: BBD41_24755.
  di-trans,poly-cis-Undecaprenyl diphosphate => di-trans,poly-cis-Undecaprenyl phosphate. di-trans,poly-cis-Undecaprenyl diphosphate + H2O <=> di-trans,poly-cis-Undecaprenyl phosphate + Orthophosphate (R05627, EC 3.6.1.27). Catalysed by undecaprenyl-diphosphatase: BBD41_10775, BBD41_20840, BBD41_28205.

## Other genes on the map
  BBD41_05290: cell division protein FtsW [K03588; EC 2.4.99.28]
  BBD41_05820: stage V sporulation protein E [K03588; EC 2.4.99.28]
  BBD41_05335: carboxypeptidase [K03693]
  BBD41_23825: cell division protein FtsI [K05515; EC 3.4.16.4]
  BBD41_16310: cell cycle protein [K05837; EC 2.4.99.28]
  BBD41_04295: peptidase M15 [K07258; EC 3.4.16.4]
  BBD41_04390: D-alanyl-D-alanine carboxypeptidase [K07258; EC 3.4.16.4]
  BBD41_13840: peptidase M15 [K07258; EC 3.4.16.4]
  BBD41_16010: peptidase M15 [K07258; EC 3.4.16.4]
  BBD41_02365: D-Ala-D-Ala carboxypeptidase VanY [K07260; EC 3.4.17.14]
  BBD41_11240: peptidase M15 [K07260; EC 3.4.17.14]
  BBD41_23245: D-alanyl-D-alanine carboxypeptidase [K07260; EC 3.4.17.14]
  BBD41_05845: stage V sporulation protein D [K08384]
  BBD41_03420: penicillin-binding protein [K12555; EC 2.4.99.28, 3.4.16.4]
  BBD41_13715: carboxypeptidase [K21464; EC 2.4.99.28, 3.4.16.4]
